Organism: Selaginella moellendorffii
Source: MapMan bin assignment (PLAZA 5.0)

Genes assigned to this bin (1):
- SMO367G0470

MapMan bin: Protein translocation > chloroplast > inner envelope Sec2 post-import insertion system > component SecE2
Identifier: 23.1.4.3
Parent bin: Protein translocation > chloroplast > inner envelope Sec2 post-import insertion system
